Organism: Nocardioides oleivorans. Proteins placed by automatic annotation (unreviewed entries).

Member: phenylacetate--CoA ligase (EC 6.2.1.30). Genes: paaF (EUA93_00020, A0A4Q2RVG0)
  2-phenylacetate + ATP + CoA = phenylacetyl-CoA + AMP + diphosphate [RHEA:20956]

Pathway: phenylacetate degradation (aromatic compound metabolism) in Nocardioides oleivorans.
